Pyridoxal phosphate biosynthesis in Oceanidesulfovibrio marinus CS1

Genome GCF_013085545.1 (Thermodesulfobacteriota); 4 of 8 orthologous groups present.

- PdxB, 4-phosphoerythronate dehydrogenase (COG1052; EC 1.1.1.290): E8L03_RS16045 (WP_171267904.1, 333 aa)
  4-phospho-D-erythronate + NAD(+) = (R)-3-hydroxy-2-oxo-4-phosphooxybutanoate + NADH + H(+)
- dxs, Deoxyxylulose-5-phosphate synthase (COG1154; EC 2.2.1.7): E8L03_RS02530 (WP_171268417.1, 633 aa)
  D-glyceraldehyde 3-phosphate + pyruvate + H(+) = 1-deoxy-D-xylulose 5-phosphate + CO2
- pdxA, 4-hydroxy-L-threonine phosphate dehydrogenase PdxA (COG1995; EC 1.1.1.262): E8L03_RS03255 (WP_171266561.1, 335 aa), E8L03_RS04945 (WP_171266722.1, 343 aa)
  4-(phosphooxy)-L-threonine + NAD(+) = 3-amino-2-oxopropyl phosphate + CO2 + NADH
- pdxJ, Pyridoxine 5'-phosphate synthase PdxJ (COG0854; EC 2.6.99.2): E8L03_RS04335 (WP_144234645.1, 241 aa)
  3-amino-2-oxopropyl phosphate + 1-deoxy-D-xylulose 5-phosphate = pyridoxine 5'-phosphate + phosphate + 2 H2O + H(+)
Not found in this genome: pdxK (COG2240), pdxH (COG0259), SNZ1 (COG0214), SNZ2 (COG0311)
